Glycolate biosynthesis in Massilia aurea

Class: Organic acid metabolism. Proteins placed by automatic annotation (unreviewed entries).

Sub-pathway: glycolate from 2-phosphoglycolate
Step 1 of 1: phosphoglycolate phosphatase (EC 3.1.3.18). Genes: NM04_22095 (A0A422QF92), HD842_001908 (A0A7X0CDV7)
  2-phosphoglycolate + H2O = glycolate + phosphate [RHEA:14369]
